MapMan bin: Protein biosynthesis > ribosome biogenesis > rRNA biosynthesis > rRNA transcription > rDNA chromatin transcription factor (NCL)
Species: Oryza sativa Kitaake
Database: MapMan bin assignment (PLAZA 5.0)
Identifier: 17.1.1.1.1
Parent bin: Protein biosynthesis > ribosome biogenesis > rRNA biosynthesis > rRNA transcription

Genes assigned to this bin (2):
- OsKitaake04g265600
- OsKitaake08g059800
